Organism: Solitalea longa. Proteins placed by automatic annotation (unreviewed entries).

Member: tRNA-guanosine(34) preQ1 transglycosylase (EC 2.4.2.29). Genes: tgt (C3K47_12695, A0A2S5A0D0)
  7-aminomethyl-7-carbaguanine + guanosine(34) in tRNA = 7-aminomethyl-7-carbaguanosine(34) in tRNA + guanine [RHEA:24104]
Member: S-adenosylmethionine:tRNA ribosyltransferase-isomerase (EC 2.4.99.17). Genes: queA (C3K47_12185, A0A2S5A0W8)
  7-aminomethyl-7-carbaguanosine(34) in tRNA + S-adenosyl-L-methionine = epoxyqueuosine(34) in tRNA + adenine + L-methionine + 2 H(+) [RHEA:32155]
Member: epoxyqueuosine reductase (EC 1.17.99.6). Genes: queG (C3K47_10800, A0A2S5A1T5)
  epoxyqueuosine(34) in tRNA + AH2 = queuosine(34) in tRNA + A + H2O [RHEA:32159]

Pathway: tRNA-queuosine biosynthesis (trna modification) in Solitalea longa.
